AGORA2 Fructobacillus durionis DSM 19113: Pyruvate metabolism
Organism: Fructobacillus durionis DSM 19113
13 reactions and 13 genes.

1. Acetyl-CoA:carbon-dioxide ligase (ADP-forming) (ACCOACL), EC 6.4.1.2
   Acetyl-CoA + Carboxybiotin-carboxyl-carrier protein → Holocarboxylase (biotin covalent bound to Lys residue of apoC) + Malonyl-CoA  (cytosol)
   Genes: BMZ93_RS04935 and BMZ93_RS04940

2. acetate kinase (ACKr), EC 2.7.2.1
   Acetate + ATP ⇌ Acetyl phosphate + ADP  (cytosol)
   Genes: BMZ93_RS00200

3. phosphotransacetylase (PTAr), EC 2.3.1.8
   Acetyl-CoA + phosphate ⇌ Acetyl phosphate + CoA  (cytosol)
   Genes: BMZ93_RS03120

4. acetoin dehydrogenase (ACTD), EC 1.1.1.5
   (R)-Acetoin + NAD+ → Diacetyl + H+ + NADH  (cytosol)
   Genes: BMZ93_RS05975

5. alcohol dehydrogenase (glycerol) (ALCD19), EC 1.1.1.1
   D-Glyceraldehyde + H+ + NADH ⇌ Glycerol + NAD+  (cytosol)
   Genes: BMZ93_RS02090 or BMZ93_RS05670

6. D-Lactate dehydrogenase irreversible (D_LACD), EC 1.1.2.4, 1.1.2.5
   2 Ferricytochrome c + D-lactate → 2 Ferrocytochrome C + 2 H+ + Pyruvate  (cytosol)
   Genes: BMZ93_RS03650 or BMZ93_RS04800

7. D-Lactate Dehydrogenase (LDH_D), EC 1.1.1.28
   D-lactate + NAD+ ⇌ H+ + NADH + Pyruvate  (cytosol)
   Genes: BMZ93_RS03650 or BMZ93_RS04800

8. pyruvate oxidase (PYROX), EC 1.2.3.3
   H+ + O2 + phosphate + Pyruvate → Acetyl phosphate + CO2 + Hydrogen peroxide  (cytosol)
   Genes: BMZ93_RS01875

9. D-lactate dehydrogenase (LDH_D2), EC 1.1.2.4
   D-lactate + Ubiquinone-8 → Pyruvate + Ubiquinol-8  (cytosol)
   Genes: BMZ93_RS03650 or BMZ93_RS04800

10. L-Lactate dehydrogenase, irreversible (L_LACD)
   2 Ferricytochrome c + L-lactate → 2 Ferrocytochrome C + 2 H+ + Pyruvate  (cytosol)
   Genes: BMZ93_RS05640 or BMZ93_RS05635

11. L-Lactate dehydrogenase (ubiquinone) (L_LACD2), EC 1.1.2.3
   L-lactate + Ubiquinone-8 → Pyruvate + Ubiquinol-8  (cytosol)
   Genes: BMZ93_RS05635 or BMZ93_RS05640

12. L-Lactate dehydrogenase (menaquinone) (L_LACD3), EC 1.1.2.3
   L-lactate + Menaquinone 8 → Menaquinol 8 + Pyruvate  (cytosol)
   Genes: BMZ93_RS05640 or BMZ93_RS05635

13. Malic Enzyme (NADP) (ME2), EC 1.1.1.40
   L-malate + NADP+ → CO2 + NADPH + Pyruvate  (cytosol)
   Genes: BMZ93_RS03275